# RNA biosynthesis > RNA polymerase III-dependent transcription > TFIIIf transcription factor heterodimer > large subunit

Organism: Davidia involucrata
Source: MapMan bin assignment (PLAZA 5.0)

Genes assigned to this bin (5):
Dinv34358, Dinv42376, Dinv26434, Dinv01179, Dinv16849

Identifier: 15.4.6.2
Parent bin: RNA biosynthesis > RNA polymerase III-dependent transcription > TFIIIf transcription factor heterodimer
